Methionine and cysteine metabolism in Capnocytophaga sp oral taxon 329 str F0087
Subsystem of AGORA2 Capnocytophaga sp oral taxon 329 str F0087, a genome-scale metabolic model of Capnocytophaga sp oral taxon 329 str F0087, version 2.01. It holds 15 reactions and 13 genes.

- 5 Methyltetrahydropteroyltri L glutamate + S-Adenosyl-L-homocysteine + H+ <-> S-Adenosyl-L-methionine + Tetrahydropteroyltri L glutamate in the cytosol. Methyltransferase (EC 2.1.1.-), encoded by HMPREF9074_RS04745.
- S-Adenosyl-L-homocysteine + H2O <-> Adenine + S-Ribosyl-L-homocysteine in the cytosol. S-adenosylhomocysteine nucleosidase reversible (EC 3.2.2.9), encoded by HMPREF9074_RS07385 and HMPREF9074_RS07385.
- S-Ribosyl-L-homocysteine -> 4,5-dihydroxy-2,3-pentanedione + L-homocysteine in the cytosol. S-ribosylhomocysteine cleavage enzyme (EC 4.4.1.21), encoded by HMPREF9074_RS07470.
- L-homocysteine + L-serine -> L-cystathionine + H2O in the cytosol. Cystathionine Beta-Synthase (EC 4.2.1.22), encoded by HMPREF9074_RS10880.
- L-cystathionine + H2O -> 2-Oxobutanoate + L-cysteine + Ammonium in the cytosol. Cystathionine G-Lyase (EC 4.4.1.1), encoded by HMPREF9074_RS02820.
- L-cysteine + H2O -> Hydrogen sulfide + Ammonium + Pyruvate in the cytosol. Cysteine Desulfhydrase (EC 4.4.1.1), encoded by HMPREF9074_RS02820 or HMPREF9074_RS06290.
- O-Acetyl-L-serine + Hydrogen sulfide -> Acetate + L-cysteine + H+ in the cytosol. cysteine synthase (EC 2.5.1.47), encoded by HMPREF9074_RS02660.
- O-Acetyl-L-serine + Reduced thioredoxin + thiosulfate(2-) <-> Acetate + L-cysteine + H+ + Sulfite + Oxidized thioredoxin in the cytosol. cysteine synthase (Thiosulfate) (EC 2.5.1.47), encoded by HMPREF9074_RS02660.
- L-Methionine Sulfoxide + Reduced thioredoxin <-> H2O + L-methionine + Oxidized thioredoxin in the cytosol. L-methionine-S-oxide reductase, reversible (EC 1.8.4.13, 1.8.4.14), encoded by HMPREF9074_RS07595 or HMPREF9074_RS01375.
- ATP + H2O + L-methionine -> S-Adenosyl-L-methionine + phosphate + Diphosphate in the cytosol. Methionine Adenosyltransferase (EC 2.5.1.6), encoded by HMPREF9074_RS05400.
- L-cystathionine + H2O -> L-homocysteine + Ammonium + Pyruvate in the cytosol. cystathionine b-lyase (EC 4.4.1.8), encoded by HMPREF9074_RS06290.
- 5 Methyltetrahydropteroyltri L glutamate + L-homocysteine -> L-methionine + Tetrahydropteroyltri L glutamate in the cytosol. 5 methyltetrahydropteroyltriglutamate homocysteine S methyltransferase (EC 2.1.1.14), encoded by HMPREF9074_RS04745.
- Phosphoadenosine phosphosulfate + Reduced thioredoxin -> 2 H+ + adenosine 3,5-bismonophosphate(4-) + Sulfite + Oxidized thioredoxin in the cytosol. RE3009C, encoded by HMPREF9074_RS00810 and HMPREF9074_RS00810.
- Acetyl-CoA + L-serine -> O-Acetyl-L-serine + CoA in the cytosol. Serine acetyltransferase (EC 2.3.1.30), encoded by HMPREF9074_RS02655.
- L-serine -> Ammonium + Pyruvate in the cytosol. L-Serine Ammonia-Lyase Ec:4.3.1.17, encoded by HMPREF9074_RS10650 and HMPREF9074_RS10650.